# RNA processing > organelle machinery > RNA modification > C-to-U RNA editing > PPR-type RNA editing factor activities > RNA editing factor (MEF100)

Organism: Cucumis sativus
Source: MapMan bin assignment (MapMan store resource 536)

Genes assigned to this bin (1):
- csav3_4g031220

Identifier: 16.6.2.2.4.65
Parent bin: RNA processing > organelle machinery > RNA modification > C-to-U RNA editing > PPR-type RNA editing factor activities
